EMBL GEMs Thalassobius gelatinovorus CECT 4357: Murein Biosynthesis
Organism: Thalassobius gelatinovorus CECT 4357
12 reactions and 10 genes.
The model file names no subsystems; reactions are grouped by the subsystem or pathway that their identifiers have in BiGG, VMH, KEGG or MetaCyc, so a group may be only a fragment of its pathway.

reaction | equation | compartment | EC | gene rule | PMID
Murein D,D-carboxypeptidase (murein5p3p) (periplasm) | H2O + Two linked disacharide pentapeptide and tripeptide murein units (uncrosslinked, middle of chain) => D-Alanine + Two linked disacharide tetrapeptide and tripeptide murein units (uncrosslinked, middle of chain) | periplasm | 3.4.16.4 | WP_058263629.1 or WP_058264190.1 or WP_082644192.1 | -
Murein L,D-carboxypeptidase (murein4p3p) (periplasm) | H2O + Two linked disacharide tetrapeptide and tripeptide murein units (uncrosslinked, middle of chain) => D-Alanine + Two linked disacharide tripeptide murein units (uncrosslinked, middle of chain) | periplasm | 3.4.17.13 | - | -
Murein polymerizing transglycosylase | 2 Undecaprenyl-diphospho-N-acetylmuramoyl-(N-acetylglucosamine)-L-ala-D-glu-meso-2,6-diaminopimeloyl-D-ala-D-ala [cytosol] => 2 H+ [cytosol] + 2 Undecaprenyl diphosphate [cytosol] + Two linked disacharide pentapeptide murein units (uncrosslinked, middle of chain) [periplasm] | several | - | WP_058261328.1 or WP_058261715.1 or WP_058262148.1 or WP_058263278.1 or (WP_058262148.1 and WP_058262932.1) | -
Murein crosslinking transpeptidase 1A:(A2pm->D-ala) (periplasm) | Two linked disacharide pentapeptide murein units (uncrosslinked, middle of chain) => D-Alanine + Two disacharide linked murein units, pentapeptide crosslinked tetrapeptide (A2pm->D-ala) (middle of chain) | periplasm | - | WP_058262910.1 | -
Murein D,D-carboxypeptidase (murein5px4p) (periplasm) | H2O + Two disacharide linked murein units, pentapeptide crosslinked tetrapeptide (A2pm->D-ala) (middle of chain) => D-Alanine + Two disacharide linked murein units, tetrapeptide corsslinked tetrapeptide (A2pm->D-ala) (middle of chain) | periplasm | 3.4.16.4 | WP_058263629.1 or WP_058264190.1 or WP_082644192.1 | -
Murein crosslinking transpeptidase 1B:(A2pm->A2pm) (periplasm) | Two linked disacharide pentapeptide murein units (uncrosslinked, middle of chain) => D-Alanyl-D-alanine + Two disacharide linked murein units, pentapeptide corsslinked tripeptide (A2pm->A2pm) (middle of chain) | periplasm | - | WP_058262910.1 | -
Murein D,D-carboxypeptidase (murein5p5p) (periplasm) | H2O + Two linked disacharide pentapeptide murein units (uncrosslinked, middle of chain) => D-Alanine + Two linked disacharide pentapeptide and tetrapeptide murein units (uncrosslinked, middle of chain) | periplasm | 3.4.16.4 | WP_058263629.1 or WP_058264190.1 or WP_082644192.1 | -
Murein D,D-carboxypeptidase (murein5p4p) (periplasm) | H2O + Two linked disacharide pentapeptide and tetrapeptide murein units (uncrosslinked, middle of chain) => D-Alanine + Two linked disacharide tetrapeptide murein units (uncrosslinked, middle of chain) | periplasm | 3.4.16.4 | WP_058263629.1 or WP_058264190.1 or WP_082644192.1 | -
Murein L,D-carboxypeptidase (murein4p4p) (periplasm) | H2O + Two linked disacharide tetrapeptide murein units (uncrosslinked, middle of chain) => D-Alanine + Two linked disacharide tetrapeptide and tripeptide murein units (uncrosslinked, middle of chain) | periplasm | 3.4.17.13 | - | -
Murein polymerizing transglycosylase 2 (three linked units) | Undecaprenyl-diphospho-N-acetylmuramoyl-(N-acetylglucosamine)-L-ala-D-glu-meso-2,6-diaminopimeloyl-D-ala-D-ala [cytosol] + Two linked disacharide pentapeptide murein units (uncrosslinked, middle of chain) [periplasm] => H+ [cytosol] + Undecaprenyl diphosphate [cytosol] + Three linked disacharide pentapeptide murein units (uncrosslinked, middle of chain) [periplasm] | several | - | WP_058261512.1 or WP_058262148.1 or (WP_058262148.1 and WP_058262932.1) | -
Murein crosslinking transpeptidase 1A:(A2pm->D-ala) (periplasm) | Three linked disacharide pentapeptide murein units (uncrosslinked, middle of chain) => 2 D-Alanine + Three disacharide linked murein units (pentapeptide crosslinked tetrapeptide (A2pm->D-ala) tetrapeptide corsslinked tetrapeptide (A2pm->D-ala)) (middle of chain) | periplasm | - | WP_058262910.1 | -
Murein D,D-carboxypeptidase (murein5px4px4p) (periplasm) | H2O + Three disacharide linked murein units (pentapeptide crosslinked tetrapeptide (A2pm->D-ala) tetrapeptide corsslinked tetrapeptide (A2pm->D-ala)) (middle of chain) => D-Alanine + Three disacharide linked murein units (tetrapeptide crosslinked tetrapeptide (A2pm->D-ala) & tetrapeptide corsslinked tetrapeptide (A2pm->D-ala)) (middle of chain) | periplasm | 3.4.16.4 | WP_058263629.1 or WP_058264190.1 or WP_082644192.1 | -

Genes: WP_058262910.1, WP_058263629.1, WP_058264190.1, WP_082644192.1, WP_058261328.1, WP_058261715.1, WP_058262148.1, WP_058263278.1, WP_058262932.1, WP_058261512.1